A KEGG organism pathway
Organism: Xanthomonas hawaiiensis (Prokaryotes > Bacteria > other Gammaproteobacteria > Xanthomonas)
Derived from the reference map by orthology, which does not show that the pathway is active here.
Only part of this genome's gene assignments is listed here.

[Reactions]
* (2E)-5-Methylhexa-2,4-dienoyl-CoA => 3-Hydroxy-5-methylhex-4-enoyl-CoA. (2E)-5-Methylhexa-2,4-dienoyl-CoA + H2O <=> 3-Hydroxy-5-methylhex-4-enoyl-CoA (R08093, EC 4.2.1.17). Catalysed by 3-hydroxyacyl-CoA dehydrogenase / enoyl-CoA hydratase / 3-hydroxybutyryl-CoA epimerase: PG878_14900.
* 3-Hydroxy-5-methylhex-4-enoyl-CoA => 5-Methyl-3-oxo-4-hexenoyl-CoA. 3-Hydroxy-5-methylhex-4-enoyl-CoA + NAD+ <=> 5-Methyl-3-oxo-4-hexenoyl-CoA + NADH + H+ (R08094, EC 1.1.1.35). Catalysed by 3-hydroxyacyl-CoA dehydrogenase / enoyl-CoA hydratase / 3-hydroxybutyryl-CoA epimerase: PG878_14900.
* cis-2-Methyl-5-isopropylhexa-2,5-dienoyl-CoA => 3-Hydroxy-2,6-dimethyl-5-methylene-heptanoyl-CoA. cis-2-Methyl-5-isopropylhexa-2,5-dienoyl-CoA + H2O <=> 3-Hydroxy-2,6-dimethyl-5-methylene-heptanoyl-CoA (R06411, EC 4.2.1.17). Catalysed by 3-hydroxyacyl-CoA dehydrogenase / enoyl-CoA hydratase / 3-hydroxybutyryl-CoA epimerase: PG878_14900.
* trans-2-Methyl-5-isopropylhexa-2,5-dienoyl-CoA => 3-Hydroxy-2,6-dimethyl-5-methylene-heptanoyl-CoA. trans-2-Methyl-5-isopropylhexa-2,5-dienoyl-CoA + H2O <=> 3-Hydroxy-2,6-dimethyl-5-methylene-heptanoyl-CoA (R06412, EC 4.2.1.17). Catalysed by 3-hydroxyacyl-CoA dehydrogenase / enoyl-CoA hydratase / 3-hydroxybutyryl-CoA epimerase: PG878_14900.
* Links (R)-(+)-Citronellal and Citronellate. (R)-(+)-Citronellal + NAD+ + H2O <=> Citronellate + NADH + H+ (R08087, EC 1.2.1.-). Catalysed by citronellol/citronellal dehydrogenase: PG878_15835.
* Links (S)-(-)-Citronellal and Citronellate. (S)-(-)-Citronellal + NAD+ + H2O <=> Citronellate + NADH + H+ (R08096, EC 1.2.1.-). Catalysed by citronellol/citronellal dehydrogenase: PG878_15835.
* Links beta-Citronellol and (R)-(+)-Citronellal. beta-Citronellol + NAD+ <=> (R)-(+)-Citronellal + NADH + H+ (R10125, EC 1.1.1.-). Catalysed by citronellol/citronellal dehydrogenase: PG878_15835.
* Links (-)-Citronellol and (S)-(-)-Citronellal. (-)-Citronellol + NAD+ <=> (S)-(-)-Citronellal + NADH + H+ (R10126, EC 1.1.1.-). Catalysed by citronellol/citronellal dehydrogenase: PG878_15835.

The pathway described above: Pinene, camphor and geraniol degradation - Xanthomonas hawaiiensis
KEGG pathway xha00907
Class: Metabolism > Metabolism of terpenoids and polyketides
